# Protein biosynthesis > ribosome biogenesis > rRNA biosynthesis > RNA helicase (ROK1)

Organism: Amborella trichopoda
Source: MapMan bin assignment (PLAZA 5.0)

Genes assigned to this bin (1):
- ATR0626G018

Identifier: 17.1.1.6
Parent bin: Protein biosynthesis > ribosome biogenesis > rRNA biosynthesis
